MapMan bin: Cell cycle organisation > mitosis and meiosis > meiotic recombination > meiotic double strand break initiation > accessory protein (PRD2/MEI4)
Species: Eragrostis curvula
Database: MapMan bin assignment (PLAZA 5.0)
Identifier: 13.3.5.2.3
Parent bin: Cell cycle organisation > mitosis and meiosis > meiotic recombination > meiotic double strand break initiation

Genes assigned to this bin (1):
- EJB05_47707
